A KEGG organism pathway
Organism: Anolis carolinensis (green anole) (Eukaryotes > Animals > Reptiles > Squamata)
Derived from the reference map by orthology, which does not show that the pathway is active here.

Interactions and regulation (reference wiring, genes placed by orthology)
- Key: -> activation, -| inhibition, => induced expression, =| repressed expression, --- binding, -+- dissociation, ..> indirect effect, -/- lost interaction, ... state change.
- rptor --- mtor
- mtor --- mlst8
- the complex of rptor + mtor + mlst8 -| the complex of ulk2 + atg13 + atg101 (phosphorylation)
- the complex of rptor + mtor + mlst8 -> igbp1
- igbp1 -> ppp2cb/ppp2ca
- ppp2cb/ppp2ca -| the complex of ulk2 + atg13 + atg101 (dephosphorylation)
- ulk2 -> atg13
- atg13 --- atg101
- pik3c3 -> 1-Phosphatidyl-D-myo-inositol (phosphorylation)
- atg10 -> atg12
- atg5 --- atg12
- atg16l1 --- the complex of atg12 + atg5
- the complex of atg16l1 + atg12 + atg5 -> gabarapl2/gabarapl1 (indirect effect)
- the complex of atg16l1 + atg12 + atg5 -> atg3
- atg3 -> gabarapl2/gabarapl1
- atg4d group (atg4d, atg4b, atg4a, atg4c) -> gabarapl2/gabarapl1
- atg4d group -| the complex of gabarapl2/gabarapl1 + Phosphatidylethanolamine
- atg7 -> atg12; gabarapl2/gabarapl1

Genes
- pik3c3 (100552043): phosphatidylinositol 3-kinase catalytic subunit type 3 [K00914; EC 2.7.1.137]
- ppp2cb (100558622): protein phosphatase 2 catalytic subunit beta [K04382; EC 3.1.3.16]
- ppp2ca (100568233): protein phosphatase 2 catalytic subunit alpha [K04382; EC 3.1.3.16]
- mtor (100565267): mechanistic target of rapamycin [K07203; EC 2.7.11.1]
- rptor (100560434): regulatory associated protein of MTOR complex 1 [K07204]
- mlst8 (100552362): MTOR associated protein, LST8 homolog [K08266]
- ulk2 (100562716): unc-51 like autophagy activating kinase 2 [K08269; EC 2.7.11.1]
- atg13 (100566276): autophagy related 13 [K08331]
- pik3r4 (100559866): phosphoinositide-3-kinase regulatory subunit 4 [K08333; EC 2.7.11.1]
- becn1 (100568053): beclin 1 [K08334]
- atg12 (100556912): autophagy related 12 [K08336]
- atg7 (100562138): autophagy related 7 [K08337]
- atg5 (100560368): autophagy related 5 [K08339]
- gabarapl2 (100558896): GABA type A receptor associated protein like 2 [K08341]
- gabarapl1 (100564768): GABA type A receptor associated protein like 1 [K08341]
- atg4d (100555714): autophagy related 4D cysteine peptidase [K08342; EC 3.4.22.-]
- atg4b (100560042): autophagy related 4B cysteine peptidase [K08342; EC 3.4.22.-]
- atg4a (100564533): autophagy related 4A cysteine peptidase [K08342; EC 3.4.22.-]
- atg4c (100566804): autophagy related 4C cysteine peptidase [K08342; EC 3.4.22.-]
- atg3 (100558469): autophagy related 3 [K08343]
- igbp1 (100555829): immunoglobulin binding protein 1 [K17606]
- atg10 (100560031): autophagy related 10 [K17888]
- atg16l1 (100566672): autophagy related 16 like 1 [K17890]
- atg2b (100561931): autophagy related 2B [K17906]
- atg2a (103282127): autophagy related 2A [K17906]
- atg9b (100557398): autophagy-related protein 9A [K17907]
- atg9a (100561934): autophagy related 9A [K17907]
- wipi2 (100555432): WD repeat domain, phosphoinositide interacting 2 [K17908]
- wipi1 (100555875): WD repeat domain, phosphoinositide interacting 1 [K17908]
- atg101 (100559773): autophagy related 101 [K19730]

Name of this pathway: Autophagy - other - Anolis carolinensis (green anole)
KEGG pathway acs04136
Class: Cellular Processes > Transport and catabolism
